Methylglyoxal degradation in Penicillium arizonense

Class: Secondary metabolite metabolism. Proteins placed by automatic annotation (unreviewed entries).

Sub-pathway: (R)-lactate from methylglyoxal
Step 1 of 2: lactoylglutathione lyase (EC 4.4.1.5). Genes: PENARI_c022G05811 (A0A1F5L7Z8)
  (R)-S-lactoylglutathione = methylglyoxal + glutathione [RHEA:19069]
Step 2 of 2: hydroxyacylglutathione hydrolase (EC 3.1.2.6). Genes: PENARI_c008G07868 (A0A1F5LJD4)
  an S-(2-hydroxyacyl)glutathione + H2O = a 2-hydroxy carboxylate + glutathione + H(+) [RHEA:21864]
